# Cysteine and methionine metabolism - Clarias gariepinus (North African catfish)
KEGG pathway cgar00270
Organism: Clarias gariepinus (North African catfish) (Eukaryotes > Animals > Fishes > Siluriformes)
The steps and any description are KEGG's general ones. This genome's genes are matched to them by orthology.
Class: Metabolism > Amino acid metabolism

Cysteine and methionine are sulfur-containing amino acids. Cysteine is synthesized from serine through different pathways in different organism groups. In bacteria and plants, cysteine is converted from serine (via acetylserine) by transfer of hydrogen sulfide. In animals, methionine-derived homocysteine is used as sulfur source and its condensation product with serine (cystathionine) is converted to cysteine. Cysteine is metabolized to pyruvate in multiple routes. Methionine is an essential amino acid, which animals cannot synthesize. In bacteria and plants, methionine is synthesized from aspartate. S-Adenosylmethionine (SAM), synthesized from methionine and ATP, is a methyl group donor in many important transfer reactions including DNA methylation for regulation of gene expression. SAM may also be used to regenerate methionine in the methionine salvage pathway.

## Methionine salvage pathway (module M00034, complete in this genome)
1. L-Methionine => S-Adenosyl-L-methionine. Orthophosphate + Diphosphate + S-Adenosyl-L-methionine <=> ATP + L-Methionine + H2O (R00177, EC 2.5.1.6). Catalysed by S-adenosylmethionine synthetase: mat2b (128508057), mat2ab (128508944), mat1a (128528572), mat2aa (128545368), mat2al (128545440).
2. S-Adenosyl-L-methionine => S-Adenosylmethioninamine. S-Adenosyl-L-methionine + H+ <=> S-Adenosylmethioninamine + CO2 (R00178, EC 4.1.1.50). Catalysed by S-adenosylmethionine decarboxylase: amd1 (128508587).
3. S-Adenosylmethioninamine => 5'-Methylthioadenosine. S-Adenosylmethioninamine + Putrescine <=> 5'-Methylthioadenosine + Spermidine (R01920, EC 2.5.1.16). Catalysed by spermidine synthase: srm (128510035).
4. 5'-Methylthioadenosine => 5-Methylthio-D-ribose. Reaction R01401. No gene is listed for this step.
5. 5-Methylthio-D-ribose => S-Methyl-5-thio-D-ribose 1-phosphate. Reaction R04143. No gene is listed for this step.
  Alternative to steps 4-5: 5'-Methylthioadenosine => S-Methyl-5-thio-D-ribose 1-phosphate. 5'-Methylthioadenosine + Orthophosphate <=> Adenine + S-Methyl-5-thio-D-ribose 1-phosphate (R01402, EC 2.4.2.28). Catalysed by 5'-methylthioadenosine phosphorylase: mtap (128529345); purine-nucleoside/S-methyl-5'-thioadenosine phosphorylase / adenosine deaminase: lacc1 (128524691).
6. S-Methyl-5-thio-D-ribose 1-phosphate <=> S-Methyl-5-thio-D-ribulose 1-phosphate (R04420, EC 5.3.1.23). Catalysed by methylthioribose-1-phosphate isomerase: mri1 (128506751).
7. S-Methyl-5-thio-D-ribulose 1-phosphate => 2,3-Diketo-5-methylthiopentyl-1-phosphate. S-Methyl-5-thio-D-ribulose 1-phosphate <=> 2,3-Diketo-5-methylthiopentyl-1-phosphate + H2O (R07392, EC 4.2.1.109). Catalysed by methylthioribulose-1-phosphate dehydratase: apip (128519629).
8. 2,3-Diketo-5-methylthiopentyl-1-phosphate => 2-Hydroxy-3-keto-5-methylthiopentenyl-1-phosphate. Reaction R07393. No gene is listed for this step.
9. 2-Hydroxy-3-keto-5-methylthiopentenyl-1-phosphate => 1,2-Dihydroxy-5-(methylthio)pent-1-en-3-one. Reaction R07394. No gene is listed for this step.
  Alternative to steps 8-9: 2,3-Diketo-5-methylthiopentyl-1-phosphate => 1,2-Dihydroxy-5-(methylthio)pent-1-en-3-one. 2,3-Diketo-5-methylthiopentyl-1-phosphate + H2O <=> 1,2-Dihydroxy-5-(methylthio)pent-1-en-3-one + Orthophosphate (R07395, EC 3.1.3.77). Catalysed by enolase-phosphatase E1: enoph1 (128505617).
10. 1,2-Dihydroxy-5-(methylthio)pent-1-en-3-one => 4-Methylthio-2-oxobutanoic acid. 1,2-Dihydroxy-5-(methylthio)pent-1-en-3-one + Oxygen <=> 4-Methylthio-2-oxobutanoic acid + Formate (R07364, EC 1.13.11.54). Catalysed by 1,2-dihydroxy-3-keto-5-methylthiopentene dioxygenase: adi1 (128535607).
11. 4-Methylthio-2-oxobutanoic acid => L-Methionine. 4-Methylthio-2-oxobutanoic acid + L-Glutamate <=> L-Methionine + 2-Oxoglutarate (R07396, EC 2.6.1.5). Catalysed by tyrosine aminotransferase: tat (128527546).

## Methionine degradation (module M00035, complete in this genome)
1. L-Methionine => S-Adenosyl-L-methionine. Reaction R00177 (mat2b, mat2ab, mat1a, mat2aa, mat2al), as in step 1 of module M00034.
2. S-Adenosyl-L-methionine => S-Adenosyl-L-homocysteine. S-Adenosyl-L-methionine + DNA cytosine <=> S-Adenosyl-L-homocysteine + 5-Methylcytosine in DNA (R04858, EC 2.1.1.37). Catalysed by DNA (cytosine-5)-methyltransferase 1: dnmt1 (128518995); DNA (cytosine-5)-methyltransferase 3: dnmt3aa (128510080), dnmt3ab (128535448).
3. S-Adenosyl-L-homocysteine => L-Homocysteine. S-Adenosyl-L-homocysteine + H2O <=> Adenosine + L-Homocysteine (R00192, EC 3.13.2.1). Catalysed by adenosylhomocysteinase: ahcy (128526828), ahcyl1 (128530045), ahcyl2a (128531676), ahcyl2b (128534270).
4. L-Serine + L-Homocysteine => L-Cystathionine. L-Serine + L-Homocysteine <=> L-Cystathionine + H2O (R01290, EC 4.2.1.22). Catalysed by cystathionine beta-synthase: cbsa (128506706), 128524638.

## Further reactions
  L-Cystathionine => L-Homocysteine. L-Cystathionine + H2O <=> L-Homocysteine + Ammonia + Pyruvate (R01286, EC 4.4.1.13). Catalysed by kynurenine---oxoglutarate transaminase / cysteine-S-conjugate beta-lyase / glutamine---phenylpyruvate transaminase: 128512286.
  L-Homocysteine => L-Methionine. 5-Methyltetrahydrofolate + L-Homocysteine <=> Tetrahydrofolate + L-Methionine (R00946, EC 2.1.1.13). Catalysed by 5-methyltetrahydrofolate--homocysteine methyltransferase: mtr (128541537).
  L-Cystathionine <=> L-Cysteine. L-Cystathionine + H2O <=> L-Cysteine + Ammonia + 2-Oxobutanoate (R01001, EC 4.4.1.1). Catalysed by cystathionine gamma-lyase: 128526076.
  4-Methylthio-2-oxobutanoic acid => L-Methionine. L-Methionine + H2O + Oxygen <=> 4-Methylthio-2-oxobutanoic acid + Ammonia + Hydrogen peroxide (R00648, EC 1.4.3.2). Catalysed by L-amino-acid oxidase: 128532807.
  S-Adenosyl-L-methionine => S-Adenosyl-L-homocysteine. S-Adenosyl-L-methionine + Glycine <=> S-Adenosyl-L-homocysteine + Sarcosine (R00367, EC 2.1.1.20). Catalysed by glycine N-methyltransferase: gnmt (128536380).
  S-Adenosylmethioninamine => 5'-Methylthioadenosine. S-Adenosylmethioninamine + Spermidine <=> 5'-Methylthioadenosine + Spermine (R02869, EC 2.5.1.22). Catalysed by spermine synthase: sms (128507177).
  1,2-Dihydroxy-5-(methylthio)pent-1-en-3-one => 3-(Methylthio)propanoate. 1,2-Dihydroxy-5-(methylthio)pent-1-en-3-one + Oxygen <=> 3-(Methylthio)propanoate + Formate + CO (R07363, EC 1.13.11.53). Catalysed by 1,2-dihydroxy-3-keto-5-methylthiopentene dioxygenase: adi1.
  L-Homocysteine => L-Methionine. Betaine + L-Homocysteine <=> N,N-Dimethylglycine + L-Methionine (R02821, EC 2.1.1.5). Catalysed by betaine-homocysteine S-methyltransferase: bhmt (128507187).
  L-Homocysteine => L-Methionine. S-Methyl-L-methionine + L-Homocysteine <=> 2 L-Methionine (R11063, EC 2.1.1.10). Catalysed by homocysteine S-methyltransferase: zgc:172121 (128527046).
  2-Oxobutanoate <=> (S)-2-Aminobutanoate. (S)-2-Aminobutanoate + 2-Oxoglutarate <=> 2-Oxobutanoate + L-Glutamate (R10991, EC 2.6.1.42). Catalysed by branched-chain amino acid aminotransferase: bcat1 (128534635), bcat2 (128544093).
  (S)-2-Aminobutanoate => gamma-L-Glutamyl-L-2-aminobutyrate. ATP + L-Glutamate + (S)-2-Aminobutanoate <=> ADP + Orthophosphate + gamma-L-Glutamyl-L-2-aminobutyrate (R10993, EC 6.3.2.2). Catalysed by glutamate---cysteine ligase regulatory subunit: gclm (128529989).
  gamma-L-Glutamyl-L-2-aminobutyrate => Ophthalmate. ATP + gamma-L-Glutamyl-L-2-aminobutyrate + Glycine <=> ADP + Orthophosphate + Ophthalmate (R10994, EC 6.3.2.3). Catalysed by glutathione synthase: gss (128510110).
  2-Oxobutanoate <=> (S)-2-Aminobutanoate. L-Alanine + 2-Oxobutanoate <=> Pyruvate + (S)-2-Aminobutanoate (R10992, EC 2.6.1.44). Catalysed by alanine-glyoxylate transaminase / (R)-3-amino-2-methylpropionate-pyruvate transaminase: agxt2 (128507596).
  L-Cysteine <=> Pyruvate. L-Cysteine + H2O <=> Hydrogen sulfide + Pyruvate + Ammonia (R00782, EC 4.4.1.1, 4.4.1.13). Catalysed by kynurenine---oxoglutarate transaminase / cysteine-S-conjugate beta-lyase / glutamine---phenylpyruvate transaminase: 128512286; cystathionine gamma-lyase: 128526076.
  L-Cysteine => 3-Sulfino-L-alanine. L-Cysteine + Oxygen <=> 3-Sulfino-L-alanine (R00893, EC 1.13.11.20). Catalysed by cysteine dioxygenase: cdo1 (128530795).
  3-Sulfino-L-alanine => 3-Sulfinylpyruvate. 3-Sulfino-L-alanine + 2-Oxoglutarate <=> 3-Sulfinylpyruvate + L-Glutamate (R02619, EC 2.6.1.1). Catalysed by aspartate aminotransferase, cytoplasmic: got1 (128529497), got1l1 (128529764); aspartate aminotransferase, mitochondrial: got2a (128528308).
  L-Cysteine <=> Mercaptopyruvate. L-Cysteine + 2-Oxoglutarate <=> Mercaptopyruvate + L-Glutamate (R00895, EC 2.6.1.3). Catalysed by cysteine transaminase: cisd1 (128528630), zgc:110843 (128544005).
  Mercaptopyruvate => 3-Mercaptolactate. 3-Mercaptolactate + NAD+ <=> Mercaptopyruvate + NADH + H+ (R03104, EC 1.1.1.27). Catalysed by L-lactate dehydrogenase: ldha (128511153), ldhba (128534242), ldhbb (128545417).
  Mercaptopyruvate => Pyruvate. Mercaptopyruvate + Thioredoxin <=> Hydrogen sulfide + Pyruvate + Thioredoxin disulfide (R03105, EC 2.8.1.2). Catalysed by thiosulfate/3-mercaptopyruvate sulfurtransferase: mpst (128515990), 128526277.
  L-Cysteine <=> Mercaptopyruvate. L-Cysteine + 2-Oxoglutarate <=> Mercaptopyruvate + Glutamate (R00896, EC 2.6.1.1). Catalysed by aspartate aminotransferase, cytoplasmic: got1, got1l1; aspartate aminotransferase, mitochondrial: got2a.
  L-Cysteate <=> 3-Sulfopyruvate. L-Cysteate + 2-Oxoglutarate <=> 3-Sulfopyruvate + L-Glutamate (R02433, EC 2.6.1.1). Catalysed by aspartate aminotransferase, cytoplasmic: got1, got1l1; aspartate aminotransferase, mitochondrial: got2a.
  L-Cystine => Thiocysteine. L-Cystine + H2O <=> Pyruvate + Ammonia + Thiocysteine (R02408, EC 4.4.1.1, 4.4.1.13). Catalysed by kynurenine---oxoglutarate transaminase / cysteine-S-conjugate beta-lyase / glutamine---phenylpyruvate transaminase: 128512286; cystathionine gamma-lyase: 128526076.
  L-Serine => Dehydroalanine. L-Serine <=> Dehydroalanine + H2O (R00590, EC 4.3.1.17). Catalysed by L-serine/L-threonine ammonia-lyase: 128509805, sdsl (128535944).
  3-Phosphonooxypyruvate <=> 3-Phospho-D-glycerate. 3-Phospho-D-glycerate + NAD+ <=> 3-Phosphonooxypyruvate + NADH + H+ (R01513, EC 1.1.1.95). Catalysed by D-3-phosphoglycerate dehydrogenase / 2-oxoglutarate reductase: phgdh (128524695).
  (2R)-3-Sulfolactate <=> 3-Sulfopyruvate. (2R)-3-Sulfolactate + NAD+ <=> 3-Sulfopyruvate + NADH + H+ (R07136, EC 1.1.1.37). Catalysed by malate dehydrogenase: mdh1aa (128507075), mdh1ab (128536155); malate dehydrogenase: mdh2 (128505511).

## Modules complete in this genome
  Methionine degradation (M00035)
  Methionine salvage pathway (M00034)
  Cysteine biosynthesis, homocysteine + serine => cysteine (M00338)
